One subsystem of EMBL GEMs Sulfurospirillum arcachonense DSM 9755, a genome-scale metabolic model of Sulfurospirillum arcachonense DSM 9755: 6 reactions and 10 genes.
The model file names no subsystems; reactions are grouped by the subsystem or pathway that their identifiers have in BiGG, VMH, KEGG or MetaCyc, so a group may be only a fragment of its pathway.

1. Alanine racemase, EC 5.1.1.1
   L-Alanine <-> D-Alanine  (cytosol)
   Genes: WP_024955274.1

2. L-alanine transaminase, EC 2.6.1.2
   2-Oxoglutarate + L-Alanine <-> L-Glutamate + Pyruvate  (cytosol)
   Genes: WP_024953720.1 or WP_024954930.1 or WP_024955030.1

3. Aspartate transaminase, EC 2.6.1.1
   2-Oxoglutarate + L-Aspartate <-> L-Glutamate + Oxaloacetate  (cytosol)
   Genes: WP_024955815.1

4. L-asparaginase, EC 3.5.1.38
   L-Asparagine + H2O -> L-Aspartate + Ammonium  (cytosol)
   Genes: WP_024953624.1

5. Asparagine synthase (glutamine-hydrolysing), EC 6.3.5.4
   L-Aspartate + ATP + L-Glutamine + H2O -> AMP + L-Asparagine + L-Glutamate + H+ + Diphosphate  (cytosol)
   Genes: WP_024954307.1 or WP_024954316.1 or WP_024954323.1

6. L-aspartase, EC 4.3.1.1
   L-Aspartate -> Fumarate + Ammonium  (cytosol)
   Genes: WP_024955420.1

Genes: WP_024955274.1, WP_024953720.1, WP_024954930.1, WP_024955030.1, WP_024953624.1, WP_024954307.1, WP_024954316.1, WP_024954323.1, WP_024955420.1, WP_024955815.1

Subsystem: Alanine and Aspartate Metabolism